Organism: Maledivibacter halophilus. Proteins placed by automatic annotation (unreviewed entries).

Sub-pathway: AMP from ADP
Step 1 of 1: adenylate kinase (EC 2.7.4.3). Genes: adk (SAMN02194393_00024, A0A1T5I851)
  AMP + ATP = 2 ADP [RHEA:12973]

Sub-pathway: AMP from adenine
Step 1 of 1: adenine phosphoribosyltransferase (EC 2.4.2.7). Genes: apt (SAMN02194393_02379, A0A1T5L236)
  AMP + diphosphate = 5-phospho-alpha-D-ribose 1-diphosphate + adenine [RHEA:16609]

Pathway: AMP biosynthesis via salvage pathway (purine metabolism) in Maledivibacter halophilus.
